Organism: Daucus carota
Source: PlantRegMap
Method: promoter scan with the factor's binding motif, no further support

Genes with the motif in their promoter (169):
DCAR_000131, DCAR_000736, DCAR_000810, DCAR_001126, DCAR_001233, DCAR_001282, DCAR_001567, DCAR_001797, DCAR_002043, DCAR_002084, DCAR_002154, DCAR_002254, DCAR_002444, DCAR_002555, DCAR_002772, DCAR_002909, DCAR_003003, DCAR_003267, DCAR_003271, DCAR_003296, DCAR_003355, DCAR_003364, DCAR_003501, DCAR_003771, DCAR_003849,
DCAR_004038, DCAR_004150, DCAR_004388, DCAR_005173, DCAR_005186, DCAR_005306, DCAR_005354, DCAR_005361, DCAR_005777, DCAR_005859, DCAR_006040, DCAR_006108, DCAR_006665, DCAR_006670, DCAR_006867, DCAR_006915, DCAR_007124, DCAR_007294, DCAR_007636, DCAR_007680, DCAR_007698, DCAR_007740, DCAR_007774, DCAR_008076, DCAR_008266,
DCAR_008287, DCAR_008319, DCAR_008362, DCAR_008538, DCAR_008858, DCAR_008935, DCAR_009033, DCAR_009146, DCAR_009147, DCAR_009182, DCAR_009211, DCAR_009523, DCAR_009724, DCAR_009904, DCAR_010142, DCAR_010174, DCAR_010696, DCAR_010715, DCAR_010741, DCAR_010786, DCAR_011100, DCAR_011126, DCAR_012034, DCAR_012086, DCAR_012161,
DCAR_012335, DCAR_012507, DCAR_012538, DCAR_012625, DCAR_012707, DCAR_012846, DCAR_013144, DCAR_013773, DCAR_013965, DCAR_014067, DCAR_014068, DCAR_014086, DCAR_014410, DCAR_014604, DCAR_014665, DCAR_014746, DCAR_015028, DCAR_015237, DCAR_015248, DCAR_015255, DCAR_015661, DCAR_016429, DCAR_016840, DCAR_016938, DCAR_017297,
DCAR_017602, DCAR_017902, DCAR_018000, DCAR_018113, DCAR_018168, DCAR_018583, DCAR_019056, DCAR_019465, DCAR_019548, DCAR_019709, DCAR_019727, DCAR_019813, DCAR_019866, DCAR_019968, DCAR_020000, DCAR_020092, DCAR_020105, DCAR_020513, DCAR_020682, DCAR_020874, DCAR_022361, DCAR_023269, DCAR_023563, DCAR_023603, DCAR_024010,
DCAR_024503, DCAR_024592, DCAR_024604, DCAR_024880, DCAR_025228, DCAR_025289, DCAR_025457, DCAR_025536, DCAR_026122, DCAR_026586, DCAR_026593, DCAR_026823, DCAR_026894, DCAR_027089, DCAR_027196, DCAR_027203, DCAR_027258, DCAR_027642, DCAR_027714, DCAR_027773, DCAR_027863, DCAR_027918, DCAR_027932, DCAR_027946, DCAR_028028,
DCAR_028439, DCAR_028766, DCAR_029027, DCAR_029049, DCAR_029406, DCAR_029539, DCAR_029752, DCAR_029846, DCAR_030103, DCAR_030121, DCAR_030689, DCAR_031062, DCAR_031079, DCAR_031329, DCAR_031413, DCAR_031511, DCAR_031609, DCAR_032488, DCAR_032507

Regulon: DCAR_027421 targets
